Vesicle trafficking > post-Golgi trafficking > vacuolar protein sorting > lytic vacuole sorting receptor (VSR)
Elaeis guineensis, MapMan bin assignment (PLAZA 5.0)

Identifier: 22.3.3.1
Parent bin: Vesicle trafficking > post-Golgi trafficking > vacuolar protein sorting

Genes assigned to this bin (6):
- p5.00_sc00015_p0049
- p5.00_sc00090_p0049
- p5.00_sc00003_p0317
- p5.00_sc00042_p0162
- p5.00_sc00010_p0166
- p5.00_sc00047_p0003
